Organism: Carica papaya
Source: MapMan bin assignment (PLAZA 5.0)

Component NQO5 (1):
Cpa.g.sc38.8

Component NQO9/TYKY (1):
Cpa.g.sc62.151

MapMan bin: Cellular respiration > oxidative phosphorylation > NADH dehydrogenase complex > module Q (electron output)
Identifier: 2.4.1.2
Parent bin: Cellular respiration > oxidative phosphorylation > NADH dehydrogenase complex
Child terms with annotated genes: Cellular respiration > oxidative phosphorylation > NADH dehydrogenase complex > module Q (electron output) > component NQO5 (1); Cellular respiration > oxidative phosphorylation > NADH dehydrogenase complex > module Q (electron output) > component NQO9/TYKY (1)
